Organism: Manihot esculenta
Source: CassavaCyc table of unknown date (computationally predicted pathway/genome database)

Reactions in order:
1. citrate + coenzyme A + ATP => oxaloacetate + acetyl-CoA + phosphate + ADP (EC 2.3.3.8)
   enzyme: ATP-citrate synthase, encoded by Manes.03G205000, Manes.09G180100, Manes.12G026000, Manes.13G027700, Manes.15G000100
2. coenzyme A + a [pyruvate dehydrogenase E2 protein] N6-S-acetyldihydrolipoyl-L-lysine => acetyl-CoA + a [pyruvate dehydrogenase E2 protein] N6-dihydrolipoyl-L-lysine (EC 2.3.1.12)
   enzyme: lipoate acetyltransferase, encoded by Manes.02G190800, Manes.04G141800, Manes.08G151500, Manes.08G151600, Manes.09G056200, Manes.10G054100, Manes.11G023600, Manes.14G100900, Manes.18G100100
   follows step 4
3. a [pyruvate dehydrogenase E2 protein] N6-dihydrolipoyl-L-lysine + NAD+ => a [pyruvate dehydrogenase E2 protein] N6-lipoyl-L-lysine + NADH + H+ (EC 1.8.1.4)
   enzyme: dihydrolipoyl dehydrogenase, encoded by Manes.15G005700, Manes.03G209100, Manes.03G202500
4. pyruvate + a [pyruvate dehydrogenase E2 protein] N6-lipoyl-L-lysine + H+ => a [pyruvate dehydrogenase E2 protein] N6-S-acetyldihydrolipoyl-L-lysine + CO2 (EC 1.2.4.1)
   enzyme: pyruvate:[dihydrolipoyllysine-residue acetyltransferase]-lipoyllysine 2-oxidoreductase, encoded by Manes.17G071300, Manes.15G122600, Manes.09G185400, Manes.08G103800, Manes.05G093200, Manes.05G016500, Manes.01G239900, Manes.01G194500

Genes (25): Manes.03G205000, Manes.09G180100, Manes.12G026000, Manes.13G027700, Manes.15G000100, Manes.02G190800, Manes.04G141800, Manes.08G151500, Manes.08G151600, Manes.09G056200, Manes.10G054100, Manes.11G023600, Manes.14G100900, Manes.18G100100, Manes.15G005700, Manes.03G209100, Manes.03G202500, Manes.17G071300, Manes.15G122600, Manes.09G185400, Manes.08G103800, Manes.05G093200, Manes.05G016500, Manes.01G239900, Manes.01G194500

Pathway name: superpathway of acetyl-CoA biosynthesis

Identifier: PWY-5173
Pathway class: Acetyl-CoA Biosynthesis
Sub-pathways: acetyl-CoA biosynthesis III (from citrate); pyruvate decarboxylation to acetyl CoA
Linked pathways: pyruvate -> Calvin-Benson-Bassham cycle -> glycolysis IV (plant cytosol)
Evidence in the reference record: curator inference

Summary (from the reference record of this pathway):
Acetyl-CoA is a central metabolite that plays important roles in many aspects of metabolism. In plant cells, there are at least four distinct acetyl-CoA pools in different subcellular compartments, the cytosol, the mitochondrion, the plastid, and the microbody. Each pool is used in the biosynthesis of distinct metabolites in the corresponding subcellular location. The cytosolic acetyl-CoAs are substrates for the synthesis of many secondary metabolites including flavonoids and terpenoids, and very long chain fatty acids which are themselves substrates for storage lipids and cuticle waxes. The mitochondrial acetyl-CoAs feed into the TCA cycle for the generation of energy and reducing power. The plastid acetyl-CoAs serve as precursors of de novo fatty acid biosynthesis. In the glyoxysome, acetyl-CoAs generated from the breakdown of storage lipids are converted to carbohydrates via the glyoxylate cycle and gluconeogenesis. Research advances in the recent years have addressed questions concerning where the individual acetyl-CoA pools are made from, especially for the mitochondrial, plastid and cytosolic pools. In the mitochondrion and plastid, acetyl-CoA is derived from pyruvate by pyruvate dehydrogenase complex composed of three enzyme activities, pyruvate dehydrogenase, dihydrolipoyl acetyltransferase, and dihydrolipoyl dehydrogenase. Pyruvate is generated from glycolysis in the cytosol which then enters the mitochondrion. In the plastid, pyruvate is generated from the Calvin cycle. Plants have two forms of pyruvate dehydrogenase complex, one in the plastid and the other in the mitochondrion. The two complexes differ in many aspects of enzyme characteristics and regulations. In the cytosol, acetyl-CoA is generated from citrate, which itself is derived from the TCA cycle and exported out of the mitochondrion. The conversion of citrate to acetyl-CoA is catalyzed by citrate-ATP lyase. This enzyme activity has only been detected in plants and vertebrates.
